One subsystem of AGORA2 Bacteroides finegoldii ERR1022319, a genome-scale metabolic model of Bacteroides finegoldii ERR1022319, version 2.01: 6 reactions.

1. Cobinamide adenyltransferase, EC 2.5.1.17
   ATP + Cobinamide + H+ <-> Adenosyl cobinamide + triphosphate(5-)  (cytosol)

2. Adenosyl cobinamide kinase, EC 2.7.1.156
   Adenosyl cobinamide + ATP -> Adenosyl cobinamide phosphate + ADP + H+  (cytosol)

3. Adenosyl cobinamide phosphate guanyltransferase, EC 2.7.1.156
   Adenosyl cobinamide phosphate + GTP + H+ -> Adenosine-GDP-cobinamide + Diphosphate  (cytosol)

4. Adenosylcobalamin 5-phosphate synthase, EC 3.1.3.73
   Adenosine-GDP-cobinamide + N1-(alpha-D-ribosyl)-5,6-dimethylbenzimidazole -> Adenosylcobalamin + GMP + H+  (cytosol)

5. Oxygen Independent coproporphyrinogen-III oxidase, EC 1.3.99.22
   2 S-Adenosyl-L-methionine + Coproporphyrinogen III -> 2 CO2 + 2 5-Deoxyadenosine + 2 L-methionine + Protoporphyrinogen IX  (cytosol)

6. alpha-ribazole 5-phosphate phosphatase, EC 3.1.3.-
   N1-(5-Phospho-alpha-D-ribosyl)-5,6-dimethylbenzimidazole + H2O -> phosphate + N1-(alpha-D-ribosyl)-5,6-dimethylbenzimidazole  (cytosol)

Subsystem: Vitamin B12 metabolism